MapMan bin: Amino acid metabolism > biosynthesis > pyruvate family > alanine
Species: Medicago truncatula
Database: MapMan bin assignment (PLAZA 5.0)
Identifier: 4.1.3.1
Parent bin: Amino acid metabolism > biosynthesis > pyruvate family
Child terms with annotated genes: Amino acid metabolism > biosynthesis > pyruvate family > alanine > alanine aminotransferase (1)

Amino acid metabolism > biosynthesis > pyruvate family > alanine > alanine aminotransferase (1):
Medtr8g023140
